Lipopolysaccharide biosynthesis in Ancylobacter tetraedralis

Class: Bacterial outer membrane biogenesis. Proteins placed by automatic annotation (unreviewed entries).

Member: 3-deoxy-8-phosphooctulonate synthase (EC 2.5.1.55). Genes: kdsA (FHS55_001013, A0A839Z996)
  D-arabinose 5-phosphate + phosphoenolpyruvate + H2O = 3-deoxy-alpha-D-manno-2-octulosonate-8-phosphate + phosphate [RHEA:14053]
